# Lipid metabolism > lipid degradation

Organism: Chenopodium quinoa
Source: MapMan bin assignment (PLAZA 5.0)

Lipid metabolism > lipid degradation > triacylglycerol lipase activities (25):
- AUR62023303
- AUR62014906
- AUR62003501
- AUR62041627
- LOC110682310 (uncharacterized LOC110682310)
- AUR62015119
- LOC110691197 (caffeoylshikimate esterase-like)
- AUR62031113
- AUR62001923
- LOC110728211 (caffeoylshikimate esterase-like)
- AUR62001385
- LOC110739213 (caffeoylshikimate esterase-like)
- AUR62017811
- LOC110706034 (caffeoylshikimate esterase-like)
- AUR62002858
- LOC110706843 (caffeoylshikimate esterase-like)
- LOC110710668 (triacylglycerol lipase SDP1-like)
- AUR62039069
- LOC110727902 (caffeoylshikimate esterase-like)
- LOC110693701 (uncharacterized LOC110693701)
- AUR62025600
- AUR62031111
- LOC110693566 (caffeoylshikimate esterase-like)
- LOC110707389 (triacylglycerol lipase SDP1-like)
- AUR62010317

Lipid metabolism > lipid degradation > phospholipase activities (81):
AUR62001101, AUR62001949, AUR62003858, AUR62003859, AUR62005239, AUR62010577, AUR62011137, AUR62012387, AUR62012675, AUR62013749, AUR62017855, AUR62019324, AUR62021334, AUR62022441, AUR62023402, AUR62024062, AUR62024066, AUR62029591, AUR62029592, AUR62029594, AUR62029598, AUR62031160, AUR62031163, AUR62031164, AUR62031170,
AUR62031515, AUR62032254, AUR62033249, AUR62034844, AUR62036574, AUR62036577, AUR62036578, AUR62038009, AUR62038124, AUR62038645, AUR62041739, LOC110681761, LOC110682785, LOC110683448, LOC110684283, LOC110684299, LOC110684738, LOC110688273, LOC110689149, LOC110689637, LOC110696508, LOC110696580, LOC110696584, LOC110697985, LOC110698660,
LOC110700975, LOC110702180, LOC110702524, LOC110703249, LOC110703627, LOC110709113, LOC110714198, LOC110714475, LOC110716699, LOC110716935, LOC110717472, LOC110720417, LOC110720421, LOC110720422, LOC110725046, LOC110725163, LOC110725633, LOC110726253, LOC110728135, LOC110730326, LOC110731363, LOC110732040, LOC110732043, LOC110732391, LOC110733070,
LOC110734323, LOC110734411, LOC110734995, LOC110736244, LOC110736294, LOC110736814

Lipid metabolism > lipid degradation > fatty acid degradation (59):
LOC110689989, AUR62036768, LOC110689591, LOC110682933, LOC110735290, LOC110736914, AUR62044554, AUR62041368, AUR62025866, LOC110692320, AUR62026969, LOC110699667, AUR62041365, LOC110707556, LOC110715624, LOC110707499, AUR62029660, AUR62010958, AUR62010951, AUR62036394, LOC110722334, AUR62034133, LOC110738064, AUR62021461, LOC110735020,
AUR62022280, LOC110734976, AUR62005149, LOC110718230, LOC110713691, AUR62034134, LOC110721907, AUR62023875, AUR62028876, LOC110686158, AUR62016136, AUR62021468, AUR62002850, LOC110703709, LOC110700180, LOC110699002, LOC110713851, LOC110733915, LOC110698070, LOC110728089, LOC110735841, AUR62026967, LOC110721632, AUR62035387, AUR62044675,
AUR62034132, LOC110687912, AUR62039771, LOC110682188, LOC110689131, AUR62031829, LOC110711556, AUR62044553, AUR62022283

Lipid metabolism > lipid degradation > glycerol metabolism (10):
AUR62024508, LOC110707339, LOC110703214, LOC110718275, LOC110738741, LOC110721623, LOC110699059, LOC110704400, LOC110698625, LOC110716616

Lipid metabolism > lipid degradation > sphingolipid degradation (19):
AUR62012782, AUR62012784, AUR62015015, AUR62021871, AUR62028902, AUR62040786, AUR62040892, LOC110683392, LOC110686854, LOC110688334, LOC110693533, LOC110694513, LOC110696255, LOC110706812, LOC110711278, LOC110711634, LOC110714783, LOC110730814, LOC110731264

Identifier: 5.7
Parent bin: Lipid metabolism
Child terms with annotated genes: Lipid metabolism > lipid degradation > triacylglycerol lipase activities (25); Lipid metabolism > lipid degradation > phospholipase activities (81); Lipid metabolism > lipid degradation > fatty acid degradation (59); Lipid metabolism > lipid degradation > glycerol metabolism (10); Lipid metabolism > lipid degradation > sphingolipid degradation (19)
